Lipoate biosynthesis in Azotobacter vinelandii DJ ATCC BAA-1303

Genome GCF_000021045.1 (Gammaproteobacteria); 2 of 3 orthologous groups present.

- LipA, Lipoate synthase (COG0320; EC 2.8.1.8): AVIN_RS03915 (WP_012699516.1, 325 aa)
- LipB, Lipoate-protein ligase B (COG0321; EC 2.3.1.181): AVIN_RS03910 (WP_012699515.1, 218 aa)
Not found in this genome: LplA (COG0095)
